Pathway: Sulfur metabolism - Anoxybacterium hadale
KEGG pathway ahad00920
Organism: Anoxybacterium hadale (Prokaryotes > Bacteria > Clostridia > Anoxybacterium)
The steps and any description are KEGG's general ones. This genome's genes are matched to them by orthology.
Only part of this genome's gene assignments is listed here.
Class: Metabolism > Energy metabolism

Reactions
  Sulfite <=> Hydrogen sulfide. Hydrogen sulfide + 3 NADP+ + 3 H2O <=> Sulfite + 3 NADPH + 3 H+ (R00858, EC 1.8.1.2). Catalysed by anaerobic sulfite reductase subunit A: asrA (FRZ06_00840); anaerobic sulfite reductase subunit B: asrB (FRZ06_00835).
  Sulfite <=> Hydrogen sulfide. Sulfite + 3 NADH + 3 H+ <=> Hydrogen sulfide + 3 NAD+ + 3 H2O (R10146). Catalysed by anaerobic sulfite reductase subunit A: asrA; anaerobic sulfite reductase subunit B: asrB.
  O-Succinyl-L-homoserine + Hydrogen sulfide => Succinate + L-Homocysteine. O-Succinyl-L-homoserine + Hydrogen sulfide <=> L-Homocysteine + Succinate (R01288, EC 2.5.1.48). Catalysed by cystathionine gamma-synthase: FRZ06_06035.
  L-Homoserine => O-Succinyl-L-homoserine. Succinyl-CoA + L-Homoserine <=> CoA + O-Succinyl-L-homoserine (R01777, EC 2.3.1.46). Catalysed by homoserine O-succinyltransferase/O-acetyltransferase: metA (FRZ06_05880).
